# Chromatin organisation > nucleosome remodeling > SWR1 chromatin remodeling complex

Organism: Beta vulgaris
Source: MapMan bin assignment (PLAZA 5.0)

Chromatin organisation > nucleosome remodeling > SWR1 chromatin remodeling complex > ATPase component PIE1 (1):
EL10Ac3g07414

Chromatin organisation > nucleosome remodeling > SWR1 chromatin remodeling complex > component SWC2 (1):
EL10Ac8g18884

Chromatin organisation > nucleosome remodeling > SWR1 chromatin remodeling complex > component SWC6 (1):
EL10Ac7g15917

Chromatin organisation > nucleosome remodeling > SWR1 chromatin remodeling complex > helicase component RVB (1):
EL10Ac5g12141

Chromatin organisation > nucleosome remodeling > SWR1 chromatin remodeling complex > methylation reader component MBD9 (2):
EL10Ac2g03352, EL10Ac9g22370

Chromatin organisation > nucleosome remodeling > SWR1 chromatin remodeling complex > SWR1/NuA4-complexes shared module (3):
EL10As8g23838 EL10Ac5g11421 EL10As5g23605

Identifier: 12.4.4
Parent bin: Chromatin organisation > nucleosome remodeling
Child terms with annotated genes: Chromatin organisation > nucleosome remodeling > SWR1 chromatin remodeling complex > ATPase component PIE1 (1); Chromatin organisation > nucleosome remodeling > SWR1 chromatin remodeling complex > component SWC2 (1); Chromatin organisation > nucleosome remodeling > SWR1 chromatin remodeling complex > component SWC6 (1); Chromatin organisation > nucleosome remodeling > SWR1 chromatin remodeling complex > helicase component RVB (1); Chromatin organisation > nucleosome remodeling > SWR1 chromatin remodeling complex > methylation reader component MBD9 (2); Chromatin organisation > nucleosome remodeling > SWR1 chromatin remodeling complex > SWR1/NuA4-complexes shared module (3)
